Urea cycle in Thraustotheca clavata

Class: Nitrogen metabolism. Proteins placed by automatic annotation (unreviewed entries).

Sub-pathway: L-ornithine and urea from L-arginine
Step 1 of 1: arginase (EC 3.5.3.1). Genes: THRCLA_08243 (A0A1V9Z7Z6)
  L-arginine + H2O = urea + L-ornithine [RHEA:20569]
